A KEGG organism pathway
Organism: Neisseria mucosa FDAARGOS_260 (Prokaryotes > Bacteria > Betaproteobacteria > Neisseria)
The steps and any description are KEGG's general ones. This genome's genes are matched to them by orthology.

[Reactions]
- L-Tyrosine => L-Tyrosyl-tRNA(Tyr). ATP + L-Tyrosine + tRNA(Tyr) <=> AMP + Diphosphate + L-Tyrosyl-tRNA(Tyr) (R02918, EC 6.1.1.1). Catalysed by tyrosyl-tRNA synthetase: A6J88_01215.
- L-Alanine => L-Alanyl-tRNA. ATP + L-Alanine + tRNA(Ala) <=> AMP + Diphosphate + L-Alanyl-tRNA (R03038, EC 6.1.1.7). Catalysed by alanyl-tRNA synthetase: A6J88_11495.
- L-Arginine => L-Arginyl-tRNA(Arg). ATP + L-Arginine + tRNA(Arg) <=> AMP + Diphosphate + L-Arginyl-tRNA(Arg) (R03646, EC 6.1.1.19). Catalysed by arginyl-tRNA synthetase: A6J88_07770.
- L-Asparaginyl-tRNA(Asn) => L-Aspartyl-tRNA(Asn). L-Asparaginyl-tRNA(Asn) + L-Glutamate + Orthophosphate + ADP <=> L-Aspartyl-tRNA(Asn) + L-Glutamine + ATP + H2O (R04212, EC 6.3.5.6). Catalysed by aspartyl-tRNA(Asn)/glutamyl-tRNA(Gln) amidotransferase subunit A: A6J88_09810; aspartyl-tRNA(Asn)/glutamyl-tRNA(Gln) amidotransferase subunit B: gatB (A6J88_09800); aspartyl-tRNA(Asn)/glutamyl-tRNA(Gln) amidotransferase subunit C: A6J88_09820.
- L-Cysteine => L-Cysteinyl-tRNA(Cys). ATP + L-Cysteine + tRNA(Cys) <=> AMP + Diphosphate + L-Cysteinyl-tRNA(Cys) (R03650, EC 6.1.1.16). Catalysed by cysteinyl-tRNA synthetase: A6J88_04475.
- L-Glutamine => Glutaminyl-tRNA. ATP + L-Glutamine + tRNA(Gln) <=> AMP + Diphosphate + Glutaminyl-tRNA (R03652, EC 6.1.1.18). Catalysed by glutaminyl-tRNA synthetase: A6J88_12830.
- Glutaminyl-tRNA => L-Glutamyl-tRNA(Gln). Glutaminyl-tRNA + L-Glutamate + Orthophosphate + ADP <=> L-Glutamyl-tRNA(Gln) + L-Glutamine + ATP + H2O (R03905, EC 6.3.5.7). Catalysed by aspartyl-tRNA(Asn)/glutamyl-tRNA(Gln) amidotransferase subunit A: A6J88_09810; aspartyl-tRNA(Asn)/glutamyl-tRNA(Gln) amidotransferase subunit B: gatB; aspartyl-tRNA(Asn)/glutamyl-tRNA(Gln) amidotransferase subunit C: A6J88_09820.
- Glycine => Glycyl-tRNA(Gly). ATP + Glycine + tRNA(Gly) <=> AMP + Diphosphate + Glycyl-tRNA(Gly) (R03654, EC 6.1.1.14). Catalysed by glycyl-tRNA synthetase alpha chain: glyQ (A6J88_05265); glycyl-tRNA synthetase beta chain: A6J88_05270.
- L-Histidine => L-Histidyl-tRNA(His). ATP + L-Histidine + tRNA(His) <=> AMP + Diphosphate + L-Histidyl-tRNA(His) (R03655, EC 6.1.1.21). Catalysed by histidyl-tRNA synthetase: A6J88_12045.
- L-Isoleucine => L-Isoleucyl-tRNA(Ile). ATP + L-Isoleucine + tRNA(Ile) <=> AMP + Diphosphate + L-Isoleucyl-tRNA(Ile) (R03656, EC 6.1.1.5). Catalysed by isoleucyl-tRNA synthetase: A6J88_01700.
- L-Leucine => L-Leucyl-tRNA. ATP + L-Leucine + tRNA(Leu) <=> AMP + Diphosphate + L-Leucyl-tRNA (R03657, EC 6.1.1.4). Catalysed by leucyl-tRNA synthetase: A6J88_04395.
- L-Lysine => L-Lysyl-tRNA. ATP + L-Lysine + tRNA(Lys) <=> AMP + Diphosphate + L-Lysyl-tRNA (R03658, EC 6.1.1.6). Catalysed by lysyl-tRNA synthetase, class II: lysS (A6J88_02475).
- L-Methionine => L-Methionyl-tRNA. ATP + L-Methionine + tRNA(Met) <=> AMP + Diphosphate + L-Methionyl-tRNA (R03659, EC 6.1.1.10). Catalysed by methionyl-tRNA synthetase: A6J88_03510.
- L-Methionyl-tRNA + 10-Formyltetrahydrofolate <=> Tetrahydrofolate + N-Formylmethionyl-tRNA (R03940, EC 2.1.2.9). Catalysed by methionyl-tRNA formyltransferase: A6J88_03995, A6J88_04740.
- L-Phenylalanine => L-Phenylalanyl-tRNA(Phe). ATP + L-Phenylalanine + tRNA(Phe) <=> AMP + Diphosphate + L-Phenylalanyl-tRNA(Phe) (R03660, EC 6.1.1.20). Catalysed by phenylalanyl-tRNA synthetase alpha chain: A6J88_06585; phenylalanyl-tRNA synthetase beta chain: A6J88_06590.
- L-Proline => L-Prolyl-tRNA(Pro). ATP + L-Proline + tRNA(Pro) <=> AMP + Diphosphate + L-Prolyl-tRNA(Pro) (R03661, EC 6.1.1.15). Catalysed by prolyl-tRNA synthetase: A6J88_11545.
- L-Serine => L-Seryl-tRNA(Ser). ATP + L-Serine + tRNA(Ser) <=> AMP + Diphosphate + L-Seryl-tRNA(Ser) (R03662, EC 6.1.1.11). Catalysed by seryl-tRNA synthetase: A6J88_06260.
- L-Threonine => L-Threonyl-tRNA(Thr). ATP + L-Threonine + tRNA(Thr) <=> AMP + Diphosphate + L-Threonyl-tRNA(Thr) (R03663, EC 6.1.1.3). Catalysed by threonyl-tRNA synthetase: A6J88_06565.
- L-Tryptophan => L-Tryptophanyl-tRNA(Trp). ATP + L-Tryptophan + tRNA(Trp) <=> AMP + Diphosphate + L-Tryptophanyl-tRNA(Trp) (R03664, EC 6.1.1.2). Catalysed by tryptophanyl-tRNA synthetase: trpS (A6J88_08945).
- L-Valine => L-Valyl-tRNA(Val). ATP + L-Valine + tRNA(Val) <=> AMP + Diphosphate + L-Valyl-tRNA(Val) (R03665, EC 6.1.1.9). Catalysed by valyl-tRNA synthetase: A6J88_02505.
- L-Aspartate => L-Aspartyl-tRNA(Asp). tRNA(Asp) + L-Aspartate + ATP <=> L-Aspartyl-tRNA(Asp) + Diphosphate + AMP (R05577, EC 6.1.1.12). Catalysed by aspartyl-tRNA synthetase: A6J88_01030.
- L-Glutamate => L-Glutamyl-tRNA(Glu). tRNA(Glu) + L-Glutamate + ATP <=> L-Glutamyl-tRNA(Glu) + Diphosphate + AMP (R05578, EC 6.1.1.17). Catalysed by glutamyl-tRNA synthetase: A6J88_03160.
- L-Serine => L-Seryl-tRNA(Sec). ATP + L-Serine + tRNA(Sec) <=> AMP + Diphosphate + L-Seryl-tRNA(Sec) (R08218, EC 6.1.1.11). Catalysed by seryl-tRNA synthetase: A6J88_06260.

[Other genes on the map]
- A6J88_04610: tRNA-Ala [K14218]
- A6J88_01790: tRNA-Ala [K14218]
- A6J88_03780: tRNA-Ala [K14218]
- A6J88_05845: tRNA-Ala [K14218]
- A6J88_06745: tRNA-Ala [K14218]
- A6J88_06305: tRNA-Arg [K14219]
- A6J88_00740: tRNA-Arg [K14219]
- A6J88_01405: tRNA-Arg [K14219]
- A6J88_05165: tRNA-Arg [K14219]
- A6J88_12415: tRNA-Arg [K14219]
- A6J88_04985: tRNA-Asn [K14220]
- A6J88_06945: tRNA-Asn [K14220]
- A6J88_05245: tRNA-Asp [K14221]
- A6J88_05255: tRNA-Asp [K14221]
- A6J88_12200: tRNA-Cys [K14222]
- A6J88_13015: tRNA-Gln [K14223]
- A6J88_13020: tRNA-Gln [K14223]
- A6J88_13010: tRNA-Gln [K14223]
- A6J88_00735: tRNA-Glu [K14224]
- A6J88_12420: tRNA-Glu [K14224]
- A6J88_09925: tRNA-Glu [K14224]
- A6J88_04070: tRNA-Gly [K14225]
- A6J88_12205: tRNA-Gly [K14225]
- A6J88_12215: tRNA-Gly [K14225]
- A6J88_12210: tRNA-Gly [K14225]
- A6J88_12220: tRNA-Gly [K14225]
- A6J88_01410: tRNA-His [K14226]
- A6J88_01795: tRNA-Ile [K14227]
- A6J88_05840: tRNA-Ile [K14227]
- A6J88_03775: tRNA-Ile [K14227]
- A6J88_06740: tRNA-Ile [K14227]
- A6J88_08160: tRNA-Leu [K14228]
- A6J88_01840: tRNA-Leu [K14228]
- A6J88_07520: tRNA-Leu [K14228]
- A6J88_08155: tRNA-Leu [K14228]
- A6J88_07010: tRNA-Leu [K14228]
- A6J88_12195: tRNA-Leu [K14228]
- A6J88_02465: tRNA-Lys [K14229]
- A6J88_01560: tRNA-Lys [K14229]
- A6J88_13180: tRNA-Met [K14230]
- A6J88_03295: tRNA-Met [K14230]
- A6J88_04615: tRNA-Met [K14230]
- A6J88_04570: tRNA-Phe [K14231]
- A6J88_01400: tRNA-Pro [K14232]
- A6J88_13060: tRNA-Pro [K14232]
- A6J88_08015: tRNA-Pro [K14232]
- A6J88_07215: tRNA-Ser [K14233]
- A6J88_08165: tRNA-Ser [K14233]
- A6J88_12275: tRNA-Ser [K14233]
- A6J88_12280: tRNA-Ser [K14233]
- A6J88_10950: tRNA-Thr [K14234]
- A6J88_10945: tRNA-Thr [K14234]
- A6J88_04205: tRNA-Thr [K14234]
- A6J88_04075: tRNA-Thr [K14234]
- A6J88_04085: tRNA-Trp [K14235]
- A6J88_04065: tRNA-Tyr [K14236]
- A6J88_06560: tRNA-Val [K14237]
- A6J88_05240: tRNA-Val [K14237]
- A6J88_05250: tRNA-Val [K14237]

The pathway described above: Aminoacyl-tRNA biosynthesis - Neisseria mucosa FDAARGOS_260
KEGG pathway nsi00970
Class: Genetic Information Processing > Translation
